Cell cycle organisation > DNA replication > telomere replication > telomerase ribonucleoprotein complex
Tripterygium wilfordii, MapMan bin assignment (PLAZA 5.0)

Identifier: 13.2.5.1
Parent bin: Cell cycle organisation > DNA replication > telomere replication
Child terms with annotated genes: Cell cycle organisation > DNA replication > telomere replication > telomerase ribonucleoprotein complex > reverse transcriptase protein component TERT (1); Cell cycle organisation > DNA replication > telomere replication > telomerase ribonucleoprotein complex > associated component POT (2); Cell cycle organisation > DNA replication > telomere replication > telomerase ribonucleoprotein complex > associated TERT:POT-interacting component ARM (1)

Cell cycle organisation > DNA replication > telomere replication > telomerase ribonucleoprotein complex > reverse transcriptase protein component TERT (1):
- TWI09G1525

Cell cycle organisation > DNA replication > telomere replication > telomerase ribonucleoprotein complex > associated component POT (2):
- TWI81G0681
- TWI75G0727

Cell cycle organisation > DNA replication > telomere replication > telomerase ribonucleoprotein complex > associated TERT:POT-interacting component ARM (1):
TWI31G0850
